MapMan bin: RNA biosynthesis > transcriptional activation > bZIP superfamily > TGA transcription factor activity > BOP transcriptional co-activator
Species: Arabidopsis thaliana
Database: MapMan bin assignment (Mercator4 X4, Ensembl Plants 39)
Identifier: 15.7.4.7.2
Parent bin: RNA biosynthesis > transcriptional activation > bZIP superfamily > TGA transcription factor activity

Genes assigned to this bin (1):
- BOP1 (Ankyrin repeat family protein / BTB/POZ domain-containing protein)
